Organism: Companilactobacillus versmoldensis DSM 14857 = KCTC 3814. Proteins placed by automatic annotation (unreviewed entries).

Sub-pathway: 5-phospho-alpha-D-ribose 1-diphosphate from D-ribose 5-phosphate (route I)
Step 1 of 1: ribose-phosphate diphosphokinase (EC 2.7.6.1). Genes: prs (FC27_GL001503, A0A0R1SG35)
  D-ribose 5-phosphate + ATP = 5-phospho-alpha-D-ribose 1-diphosphate + AMP + H(+) [RHEA:15609]

Pathway: 5-phospho-alpha-D-ribose 1-diphosphate biosynthesis (metabolic intermediate biosynthesis) in Companilactobacillus versmoldensis DSM 14857 = KCTC 3814.
